EMBL GEMs Desulfovibrio litoralis DSM 11393: 4 hydroxyphenylacetate catabolism
Organism: Desulfovibrio litoralis DSM 11393
4 reactions.
The model file names no subsystems; reactions are grouped by the subsystem or pathway that their identifiers have in BiGG, VMH, KEGG or MetaCyc, so a group may be only a fragment of its pathway.

- H+ + NADH + O2 + 4-Hydroxyphenylacetate → H2O + NAD+ + 3-4-Dihydroxyphenylacetate in the cytosol. 4 hydroxyphenylacetate 3 monooxygenase nadh (EC 1.14.14.9), no gene assigned.
- O2 + 3-4-Dihydroxyphenylacetate → H+ + 2-Hydroxy-5-carboxymethylmuconate-Semialdehyde in the cytosol. 3 4 dihydroxyphenylacetate 2 3 dioxygenase (EC 1.13.11.15), no gene assigned.
- H2O + NAD+ + 2-Hydroxy-5-carboxymethylmuconate-Semialdehyde → 2 H+ + NADH + 5-Carboxymethyl-2-hydroxymuconate in the cytosol. 4 carboxy 2 hydroxymuconate 6 semialdehyde dehydrogenase (EC 1.2.1.60), no gene assigned.
- 5-Carboxymethyl-2-hydroxymuconate → 5-Carboxy-2-oxohept-3-enedioate in the cytosol. 5 carboxymethyl 2 hydroxymuconate delta isomerase (EC 5.3.3.10), no gene assigned.